Organism: Prauserella rugosa. Proteins placed by automatic annotation (unreviewed entries).

Other members. Genes: JD82_01951 (A0A660CGH2)

Pathway: acetoin degradation (ketone degradation) in Prauserella rugosa.
